UDP-alpha-D-xylose biosynthesis in Oleiagrimonas soli

Class: Nucleotide-sugar biosynthesis. Proteins placed by automatic annotation (unreviewed entries).

Other members. Genes: LF63_0114620 (A0A099CT18), LF63_0100910 (A0A099CZT2)
